Organism: Roseicitreum antarcticum ZS2-28, genome GCF_014681765.1 (Alphaproteobacteria); 12 of 16 orthologous groups of one pathway present.

- RsmA, 16S rRNA A1518 and A1519 N6-dimethyltransferase RsmA/KsgA/DIM1 (COG0030; EC 2.1.1.182): H9529_RS06845 (WP_092887985.1, 283 aa)
  adenosine(1518)/adenosine(1519) in 16S rRNA + 4 S-adenosyl-L-methionine = N(6)-dimethyladenosine(1518)/N(6)-dimethyladenosine(1519) in 16S rRNA + 4 S-adenosyl-L-homocysteine + 4 H(+)
- RsmB, 16S rRNA C967 or C1407 C5-methylase, RsmB/RsmF family (COG0144; EC 2.1.1.176): H9529_RS03015 (WP_092891258.1, 419 aa), H9529_RS13705 (WP_092885126.1, 452 aa)
  cytidine(967) in 16S rRNA + S-adenosyl-L-methionine = 5-methylcytidine(967) in 16S rRNA + S-adenosyl-L-homocysteine + H(+)
- RsmC, 16S rRNA G1207 or 23S rRNA G1835 methylase RsmC/RlmG (COG2813; EC 2.1.1.172;EC 2.1.1.174): H9529_RS11275 (WP_092884325.1, 355 aa)
  guanosine(1207) in 16S rRNA + S-adenosyl-L-methionine = N(2)-methylguanosine(1207) in 16S rRNA + S-adenosyl-L-homocysteine + H(+); guanosine(1835) in 23S rRNA + S-adenosyl-L-methionine = N(2)-methylguanosine(1835) in 23S rRNA + S-adenosyl-L-homocysteine + H(+)
- RsmD, 16S rRNA G966 N2-methylase RsmD (COG0742; EC 2.1.1.171): H9529_RS10400 (WP_092890384.1, 190 aa)
  guanosine(966) in 16S rRNA + S-adenosyl-L-methionine = N(2)-methylguanosine(966) in 16S rRNA + S-adenosyl-L-homocysteine + H(+)
- RsmE, 16S rRNA U1498 N3-methylase RsmE (COG1385; EC 2.1.1.193): H9529_RS10590 (WP_092890466.1, 245 aa)
  uridine(1498) in 16S rRNA + S-adenosyl-L-methionine = N(3)-methyluridine(1498) in 16S rRNA + S-adenosyl-L-homocysteine + H(+)
- RsmG, 16S rRNA G527 N7-methylase RsmG (COG0357; EC 2.1.1.170): H9529_RS11485 (WP_223814149.1, 190 aa)
  guanosine(527) in 16S rRNA + S-adenosyl-L-methionine = N(7)-methylguanosine(527) in 16S rRNA + S-adenosyl-L-homocysteine
- RmsH, 16S rRNA C1402 N4-methylase RsmH (COG0275; EC 2.1.1.199): H9529_RS05865 (WP_092891100.1, 335 aa)
  cytidine(1402) in 16S rRNA + S-adenosyl-L-methionine = N(4)-methylcytidine(1402) in 16S rRNA + S-adenosyl-L-homocysteine + H(+)
- RsmI, 16S rRNA C1402 (ribose-2'-O) methylase RsmI (COG0313; EC 2.1.1.198): H9529_RS13920 (WP_092885200.1, 303 aa)
  cytidine(1402) in 16S rRNA + S-adenosyl-L-methionine = 2'-O-methylcytidine(1402) in 16S rRNA + S-adenosyl-L-homocysteine + H(+)
- RimM, 16S rRNA maturation factor RimM (COG0806): H9529_RS12905 (WP_092884880.1, 169 aa)
- RsuA, 16S rRNA U516 or 23S rRNA U2605 pseudouridylate synthase RsuA (COG1187; EC 5.4.99.19): H9529_RS01535 (WP_092885877.1, 426 aa)
  uridine(516) in 16S rRNA = pseudouridine(516) in 16S rRNA
- YbeY, 16S rRNA maturation RNase YbeY (COG0319): H9529_RS02010 (WP_176846909.1, 173 aa)
- RlmE, 16S rRNA U1369 methylase RlmE/FtsJ (COG0293): H9529_RS15770 (WP_092886791.1, 258 aa)
Not found in this genome: IMP4 (COG2136), Nop10 (COG2260), Tsr3 (COG2042), GAR1 (COG3277)

Pathway or system: 16S rRNA modification.
